Mureine biosynthesis in Ottowia oryzae KADR8-3

Genome GCF_003008535.1 (Betaproteobacteria); 11 of 11 orthologous groups present.

- MurA, UDP-N-acetylglucosamine enolpyruvyl transferase (COG0766; EC 2.5.1.7): C6570_RS17715 (WP_106704396.1, 434 aa)
- MurB, UDP-N-acetylmuramate dehydrogenase (COG0812; 1.3.1.98): C6570_RS09255 (WP_106702943.1, 350 aa)
- MurC, UDP-N-acetylmuramate-alanine ligase (COG0773; EC 6.3.2.8): C6570_RS00200 (WP_106700964.1, 472 aa), C6570_RS06695 (WP_106702525.1, 472 aa)
- MurD, UDP-N-acetylmuramoylalanine-D-glutamate ligase (COG0771; EC 6.3.2.9): C6570_RS00215 (WP_106700968.1, 506 aa)
- MurE, UDP-N-acetylmuramyl tripeptide synthase (COG0769; EC 6.3.2.13): C6570_RS00230 (WP_106700974.1, 502 aa), C6570_RS11100 (WP_106703261.1, 894 aa), C6570_RS11105 (WP_106704656.1, 717 aa)
- MurF, UDP-N-acetylmuramyl pentapeptide synthase (COG0770; EC 6.3.2.10): C6570_RS00225 (WP_106700972.1, 470 aa)
- Rfe, UDP-N-acetylmuramyl pentapeptide phosphotransferase/UDP-N-acetylglucosamine-1-phosphate transferase (COG0472; EC 2.7.8.13): C6570_RS00220 (WP_106700970.1, 392 aa), C6570_RS00720 (WP_106701148.1, 370 aa)
- MurG, UDP-N-acetylglucosamine:LPS N-acetylglucosamine transferase (COG0707; EC 2.4.1.227): C6570_RS00205 (WP_106704424.1, 349 aa)
- MurI, Glutamate racemase (COG0796; EC 5.1.1.3): C6570_RS08910 (WP_106702884.1, 281 aa), C6570_RS11210 (WP_211297590.1, 303 aa)
- DdlA, D-alanine-D-alanine ligase (COG1181; EC 6.3.2.4): C6570_RS00195 (WP_106700962.1, 325 aa), C6570_RS11100 (WP_106703261.1, 894 aa), C6570_RS11105 (WP_106704656.1, 717 aa)
- Alr, Alanine racemase (COG0787; EC 5.1.1.1): C6570_RS01090 (WP_106704446.1, 365 aa)
